One subsystem of AGORA2 Lactobacillus casei ERR2221303, a genome-scale metabolic model of Lactobacillus casei ERR2221303, version 2.01: 3 reactions and 1 gene.
Reactions are grouped by the subsystem they have in other AGORA2 strains.

reaction | equation | compartment | EC | gene rule | PMID
6, 7-Dihydropteridine Reductase | 6,7-dihydrobiopterin + H+ + NADH => NAD+ + 5,6,7,8-tetrahydrobiopterin | cytoplasm | 1.5.1.34 | ERR2221303.contigs.RAST.CDS.2349 | -
GTP Cyclohydrolase I | GTP + H2O => 7,8-dihydroneopterin 3-triphosphate(4-) + Formate + H+ | cytoplasm | 3.5.4.16 | - | -
NADPH:6, 7-Dihydropteridine Oxidoreductase Ec:1.5.1.34 | 6,7-dihydrobiopterin + H+ + NADPH => NADP+ + 5,6,7,8-tetrahydrobiopterin | cytoplasm | - | ERR2221303.contigs.RAST.CDS.2349 | -

Subsystem: Tetrahydrobiopterin metabolism